Organism: Zoysia japonica ssp. nagirizaki
Source: MapMan bin assignment (PLAZA 5.0)

Acids (29):
Zjn_sc00002.1.g06070.1.sm.mkhc, Zjn_sc00002.1.g09010.1.sm.mkhc, Zjn_sc00003.1.g02860.1.sm.mkhc, Zjn_sc00004.1.g06580.1.am.mk, Zjn_sc00006.1.g02170.1.am.mkhc, Zjn_sc00007.1.g07260.1.am.mkhc, Zjn_sc00007.1.g07560.1.sm.mkhc, Zjn_sc00007.1.g08380.1.sm.mkhc, Zjn_sc00007.1.g10260.1.am.mk, Zjn_sc00009.1.g06690.1.sm.mkhc, Zjn_sc00010.1.g03190.1.am.mkhc, Zjn_sc00012.1.g06050.1.sm.mkhc, Zjn_sc00013.1.g02520.1.sm.mkhc, Zjn_sc00014.1.g02370.1.sm.mkhc, Zjn_sc00015.1.g03120.1.sm.mkhc, Zjn_sc00016.1.g05200.1.am.mkhc, Zjn_sc00019.1.g02080.1.sm.mkhc, Zjn_sc00019.1.g03150.1.sm.mkhc, Zjn_sc00021.1.g01460.1.sm.mkhc, Zjn_sc00022.1.g03770.1.sm.mkhc, Zjn_sc00022.1.g06560.1.am.mk, Zjn_sc00025.1.g03890.1.sm.mkhc, Zjn_sc00034.1.g01380.1.sm.mkhc, Zjn_sc00040.1.g05200.1.sm.mkhc, Zjn_sc00044.1.g00240.1.sm.mkhc,
Zjn_sc00058.1.g01530.1.sm.mkhc, Zjn_sc00103.1.g01050.1.sm.mkhc, Zjn_sc00106.1.g01520.1.sm.mkhc, Zjn_sc00151.1.g00180.1.sm.mkhc

Histidine (9):
Zjn_sc00002.1.g07500.1.sm.mkhc, Zjn_sc00012.1.g09660.1.am.mkhc, Zjn_sc00013.1.g06250.1.am.mkhc, Zjn_sc00014.1.g06570.1.sm.mkhc, Zjn_sc00016.1.g00240.1.sm.mkhc, Zjn_sc00022.1.g03260.1.sm.mkhc, Zjn_sc00022.1.g03650.1.sm.mkhc, Zjn_sc00023.1.g03300.1.sm.mkhc, Zjn_sc00029.1.g04550.1.sm.mkhc

MapMan bin: Amino acid metabolism > biosynthesis > glutamate family
Identifier: 4.1.1
Parent bin: Amino acid metabolism > biosynthesis
Child terms with annotated genes: Amino acid metabolism > biosynthesis > glutamate family > glutamate-derived amino acids (29); Amino acid metabolism > biosynthesis > glutamate family > histidine (9)
